# MULTIPLE CONGENITAL ANOMALIES-NEURODEVELOPMENTAL SYNDROME, X-LINKED

Organism: Mus musculus
Source: Rat Genome Database disease ontology annotations
Evidence codes: ISO sequence orthology

An X-linked recessive congenital multisystemic disorder characterized by poor growth, global developmental delay with impaired intellectual development, and variable abnormalities of the cardiac, skeletal, and genitourinary systems. Pathogenetically, the disorder results from disrupted gene expression and signaling during embryogenesis, thus affecting multiple systems.

Genes annotated directly (1):
- Otud5 (OTU domain containing 5): ISO from OMIM; ISO from ClinVar PMID:25741868

Identifier: DOID:9009180
Synonyms: LINKage-specific deubiquitylation deficiency-induced Embryonic Defects; LINKED SYNDROME; MCAND; OTUD5-RELATED CONDITION
Parent terms: is a Neurodevelopmental Disorders; is a Multiple Abnormalities
